MapMan bin: Protein biosynthesis > mRNA quality control
Species: Olea europaea
Database: MapMan bin assignment (PLAZA 5.0)
Identifier: 17.3
Parent bin: Protein biosynthesis
Child terms with annotated genes: Protein biosynthesis > mRNA quality control > Exon Junction complex (EJC) (18); Protein biosynthesis > mRNA quality control > NMD Nonsense-Mediated Decay (23); Protein biosynthesis > mRNA quality control > NGD No-Go Decay (9)

Protein biosynthesis > mRNA quality control > Exon Junction complex (EJC) (18):
- Oeu000199.1
- Oeu000441.3
- Oeu001483.1
- Oeu002183.3
- Oeu003828.2
- Oeu008877.2
- Oeu012743.2
- Oeu024064.1
- Oeu024564.1
- Oeu026060.1
- Oeu026061.1
- Oeu030870.1
- Oeu033489.1
- Oeu040742.1
- Oeu046442.1
- Oeu052006.1
- Oeu053892.1
- Oeu063973.3

Protein biosynthesis > mRNA quality control > NMD Nonsense-Mediated Decay (23):
- Oeu014373.1
- Oeu035506.5
- Oeu057790.3
- Oeu039350.3
- Oeu055056.1
- Oeu056804.1
- Oeu043625.3
- Oeu050661.1
- Oeu063780.1
- Oeu008360.1
- Oeu039253.1
- Oeu057789.1
- Oeu033837.1
- Oeu043806.1
- Oeu039589.1
- Oeu041169.1
- Oeu060384.1
- Oeu055052.1
- Oeu035282.1
- Oeu045913.1
- Oeu019051.3
- Oeu053049.1
- Oeu022965.1

Protein biosynthesis > mRNA quality control > NGD No-Go Decay (9):
Oeu003493.1, Oeu017963.1, Oeu032684.1, Oeu033264.1, Oeu045271.1, Oeu045272.1, Oeu050026.1, Oeu050029.1, Oeu052532.1
